Organism: Inmirania thermothiophila. Proteins placed by automatic annotation (unreviewed entries).

Sub-pathway: UDP-N-acetyl-alpha-D-glucosamine from N-acetyl-alpha-D-glucosamine 1-phosphate
Step 1 of 1: UDP-N-acetylglucosamine diphosphorylase (EC 2.7.7.23); glucosamine-1-phosphate N-acetyltransferase (EC 2.3.1.157). Genes: glmU (EDC57_0222, A0A3N1Y683)
  N-acetyl-alpha-D-glucosamine 1-phosphate + UTP + H(+) = UDP-N-acetyl-alpha-D-glucosamine + diphosphate [RHEA:13509]
  alpha-D-glucosamine 1-phosphate + acetyl-CoA = N-acetyl-alpha-D-glucosamine 1-phosphate + CoA + H(+) [RHEA:13725]

Pathway: UDP-N-acetyl-alpha-D-glucosamine biosynthesis (nucleotide-sugar biosynthesis) in Inmirania thermothiophila.
